AGORA2 Cloacibacillus evryensis DSM 19522: Purine catabolism
Organism: Cloacibacillus evryensis DSM 19522
10 reactions and 38 genes.

1. 5aizc decarboxylase (5AIZCDC), EC 4.1.1.21
   5-amino-1-(5-phospho-D-ribosyl)imidazole-4-carboxylate + H+ -> 5-amino-1-(5-phospho-D-ribosyl)imidazole + CO2  (cytosol)
   Genes: (unknown gene and g.216301.CDS.1266) or g.216301.CDS.1266

2. adenosine hydrolase (ADNUC), EC 3.2.2.8
   Adenosine + H2O -> Adenine + D-ribose  (cytosol)
   Genes: g.216301.CDS.2793 or g.216301.CDS.1663

3. Purine-Nucleoside Phosphorylase (Deoxyadenosine) (PUNP2), EC 2.4.2.1
   2-deoxyadenosine + phosphate <-> 2-Deoxy-D-ribose 1-phosphate + Adenine  (cytosol)
   Genes: g.216301.CDS.1750

4. Purine-Nucleoside Phosphorylase (Deoxyguanosine) (PUNP4), EC 2.4.2.1, 2.4.2.4
   Deoxyguanosine + phosphate <-> 2-Deoxy-D-ribose 1-phosphate + Guanine  (cytosol)
   Genes: g.216301.CDS.1750

5. Purine-Nucleoside Phosphorylase (Deoxyinosine) (PUNP6), EC 2.4.2.1, 2.4.2.4
   Deoxyinosine + phosphate <-> 2-Deoxy-D-ribose 1-phosphate + Hypoxanthine  (cytosol)
   Genes: g.216301.CDS.1750

6. Purine-Nucleoside Phosphorylase (Inosine) (PUNP5), EC 2.4.2.1, 2.4.2.15
   Inosine + phosphate <-> Hypoxanthine + alpha-D-Ribose 1-phosphate  (cytosol)
   Genes: g.216301.CDS.1750

7. Purine-Nucleoside Phosphorylase (Guanosine) (PUNP3), EC 2.4.2.1, 2.4.2.15
   Guanosine + phosphate <-> Guanine + alpha-D-Ribose 1-phosphate  (cytosol)
   Genes: g.216301.CDS.1750

8. allantoinase (ALLTN), EC 3.5.2.5
   Allantoin + H2O -> allantoate + H+  (cytosol)
   Genes: g.216301.CDS.3208 or g.216301.CDS.3226 or g.216301.CDS.2966

9. xanthine phosphoribosyltransferase (XPPT), EC 2.4.2.22, 2.4.2.8
   5-Phospho-alpha-D-ribose 1-diphosphate + Xanthine -> Diphosphate + Xanthosine 5-phosphate  (cytosol)
   Genes: g.216301.CDS.1579 or g.216301.CDS.187

10. Xanthine:NAD+ Oxidoreductase (r0502), EC 1.17.1.4
   H2O + NAD+ + Xanthine -> H+ + NADH + Urate  (cytosol)
   Genes: g.216301.CDS.3188 or ((g.216301.CDS.1235 or g.216301.CDS.2979 or g.216301.CDS.1555 or g.216301.CDS.1404 or g.216301.CDS.678 or g.216301.CDS.1891 or g.216301.CDS.2518 or g.216301.CDS.337 or g.216301.CDS.645 or g.216301.CDS.2993 or g.216301.CDS.2990) and (g.216301.CDS.954 or g.216301.CDS.2409 or g.216301.CDS.995 or g.216301.CDS.3037 or g.216301.CDS.3220 or g.216301.CDS.1856 or g.216301.CDS.38 or g.216301.CDS.1197 or g.216301.CDS.2550 or g.216301.CDS.3198 or g.216301.CDS.745) and (g.216301.CDS.1311 or g.216301.CDS.645 or g.216301.CDS.3000 or g.216301.CDS.595 or g.216301.CDS.3278 or g.216301.CDS.1404 or g.216301.CDS.1725 or g.216301.CDS.2571))

Genes: g.216301.CDS.1266, g.216301.CDS.2793, g.216301.CDS.1663, g.216301.CDS.3208, g.216301.CDS.3226, g.216301.CDS.2966, g.216301.CDS.1750, g.216301.CDS.1579, g.216301.CDS.187, g.216301.CDS.3188, g.216301.CDS.1235, g.216301.CDS.2979, g.216301.CDS.1555, g.216301.CDS.1404, g.216301.CDS.678, g.216301.CDS.1891, g.216301.CDS.2518, g.216301.CDS.337, g.216301.CDS.645, g.216301.CDS.2993, g.216301.CDS.2990, g.216301.CDS.954, g.216301.CDS.2409, g.216301.CDS.995, g.216301.CDS.3037, g.216301.CDS.3220, g.216301.CDS.1856, g.216301.CDS.38, g.216301.CDS.1197, g.216301.CDS.2550, g.216301.CDS.3198, g.216301.CDS.745, g.216301.CDS.1311, g.216301.CDS.3000, g.216301.CDS.595, g.216301.CDS.3278, g.216301.CDS.1725, g.216301.CDS.2571